Photosynthesis > photophosphorylation > ATP synthase complex > assembly > assembly factor (CGL160)
Lupinus albus, MapMan bin assignment (PLAZA 5.0)

Identifier: 1.1.9.3.1
Parent bin: Photosynthesis > photophosphorylation > ATP synthase complex > assembly

Genes assigned to this bin (1):
- Lalb_Chr01g0006001
